One subsystem of Gut microbiome atlas model msp_0880, a genome-scale metabolic model of unclassified Muribaculaceae (metagenomic species pangenome msp_0880): 4 reactions.
The model file names no subsystems; reactions are grouped by the subsystem or pathway that their identifiers have in BiGG, VMH, KEGG or MetaCyc, so a group may be only a fragment of its pathway.

1. 5-Dehydro-4-deoxy-D-glucarate tartronate-semialdehyde-lyase, EC 4.1.2.20
   5-Dehydro-4-deoxy-D-glucarate <-> Pyruvate + Tartronate semialdehyde  (cytosol)

2. rxn02346, EC 4.1.2.20
   Pyruvate + Tartronate semialdehyde <-> 2-Dehydro-3-deoxy-D-glucarate  (cytosol)

3. rxn07486, EC 2.7.1.69
   L-Ascorbate + H+ + Protein N-pros-phosphohistidine -> Protein histidine + L-Ascorbate 6-phosphate  (cytosol)

4. rxn07489, EC 3.1.3.-
   H2O + L-Galactose 1-phosphate -> Phosphate + H+ + L-Galactose  (cytosol)

Subsystem: Ascorbate and aldarate metabolism